Pathway: Nitrogen metabolism - Flavisolibacter ginsenosidimutans
KEGG pathway fgg00910
Organism: Flavisolibacter ginsenosidimutans (Prokaryotes > Bacteria > Bacteroidota > Flavisolibacter)
Genes are placed on KEGG's reference pathway by orthology. The organism may not use every step.
Class: Metabolism > Energy metabolism

The biological process of the nitrogen cycle is a complex interplay among different microorganisms catalyzing different reactions, where nitrogen is found in various oxidation states ranging from +5 in nitrate to -3 in ammonia. The core nitrogen cycle involves four reduction pathways and two oxidation pathways. Nitrogen fixation is the process of reducing atmospheric molecular nitrogen to ammonia, a biologically useful reduced form incorporated into amino acids and other vital compounds. The ability of fixing atmospheric nitrogen by the nitrogenase enzyme complex is present in restricted prokaryotes (diazotrophs). The other reduction pathways are assimilatory nitrate reduction and dissimilatory nitrate reduction both for conversion to ammonia, and denitrification. Denitrification is a respiration in which nitrate or nitrite is reduced as a terminal electron acceptor under low oxygen or anoxic conditions, producing gaseous nitrogen compounds (N2, NO and N2O) to the atmosphere. The two oxidation pathways are nitrification and anaerobic ammonium oxidation (anammox). Nitrification is the oxidation of ammonia (NH3) with oxygen into nitrite followed by the oxidation of nitrite into nitrate. The first step is performed by ammonia-oxidizing microorganisms (e.g., Nitrosomonas and Nitrosococcus) and the second step by nitrite-oxidizing microorganisms (e.g., Nitrobacter). Anammox is a biochemical process of oxidizing ammonium (NH4+) into dinitrogen gas (N2) using nitrite as an electron acceptor. It occurs in the anammoxosome, a membrane bound compartment inside the cytoplasm, of anammox bacteria (e.g., Planctomycetes).

Denitrification, nitrate => nitrogen (module M00529, partly present)
1) Nitrate <=> Nitrite. Reaction R00798. No gene is listed for this step.
2) Nitrite => Nitric oxide. Nitric oxide + H2O + Ferricytochrome c <=> Nitrite + Ferrocytochrome c + H+ (R00783, EC 1.7.2.1). Catalysed by nitrite reductase (NO-forming): FSB75_01295. Alternatively: Nitric oxide + H2O + Oxidized azurin <=> Nitrite + Reduced azurin + H+ (R00785, EC 1.7.2.1). Catalysed by nitrite reductase (NO-forming): FSB75_01295.
3) Nitric oxide => Nitrous oxide. Reaction R00294. No gene is listed for this step.
4) Nitrous oxide => Nitrogen. Nitrogen + 2 Ferricytochrome c + H2O <=> Nitrous oxide + 2 Ferrocytochrome c + 2 H+ (R02804, EC 1.7.2.4). Catalysed by nitrous-oxide reductase: nosZ (FSB75_05815).

Assimilatory nitrate reduction, nitrate => ammonia (module M00531, partly present)
1) Nitrate => Nitrite. Nitrite + H2O + 2 Oxidized ferredoxin <=> Nitrate + 2 Reduced ferredoxin (R00791, EC 1.7.7.2). Catalysed by ferredoxin-nitrate reductase: FSB75_09505.
2) Nitrite => Ammonia. Ammonia + 3 NAD+ + 2 H2O <=> Nitrite + 3 NADH + 3 H+ (R00787, EC 1.7.1.15). Catalysed by nitrite reductase (NADH) large subunit: nirB (FSB75_09525); nitrite reductase (NADH) small subunit: nirD (FSB75_09520).

Further reactions
- Ammonia => L-Glutamine. ATP + L-Glutamate + Ammonia <=> ADP + Orthophosphate + L-Glutamine (R00253, EC 6.3.1.2). Catalysed by glutamine synthetase: FSB75_08335, FSB75_19580, FSB75_21410.
- L-Glutamate <=> Ammonia. L-Glutamate + NAD+ + H2O <=> 2-Oxoglutarate + Ammonia + NADH + H+ (R00243, EC 1.4.1.3). Catalysed by glutamate dehydrogenase (NAD(P)+): FSB75_06840.
- L-Glutamate <=> Ammonia. L-Glutamate + NADP+ + H2O <=> 2-Oxoglutarate + Ammonia + NADPH + H+ (R00248, EC 1.4.1.13, 1.4.1.3). Catalysed by glutamate dehydrogenase (NAD(P)+): FSB75_06840; glutamate synthase (NADPH) large chain: gltB (FSB75_08360); glutamate synthase (NADPH) small chain: FSB75_08365.
- L-Glutamine => L-Glutamate. 2 L-Glutamate + NADP+ <=> L-Glutamine + 2-Oxoglutarate + NADPH + H+ (R00114, EC 1.4.1.13). Catalysed by glutamate synthase (NADPH) large chain: gltB; glutamate synthase (NADPH) small chain: FSB75_08365.
- CO2 => HCO3-. HCO3- + H+ <=> CO2 + H2O (R10092, EC 4.2.1.1). Catalysed by carbonic anhydrase: FSB75_13800.

Other genes on the map
- FSB75_09510: MFS transporter [K02575]
